PPAR signaling
Danio rerio pathway, WikiPathways WP3942
This pathway was inferred from Homo sapiens pathway WP3942.gpml (WP3942_r137952) with a 91.0% conversion rate.
Classified as: signaling pathway; fat cell; hepatocyte; peroxisome proliferator-activated receptor signaling pathway; white fat cell; cell of skeletal muscle

Peroxisome proliferator-activated receptors (PPARs) are nuclear hormone receptors that are activated by fatty acids and their derivatives. PPAR has three subtypes (PPARalpha, beta/delta, and gamma) showing different expression patterns in vertebrates. Each of them is encoded in a separate gene and binds fatty acids and eicosanoids. PPARalpha plays a role in the clearance of circulating or cellular lipids via the regulation of gene expression involved in lipid metabolism in liver and skeletal muscle. PPARbeta/delta is involved in lipid oxidation and cell proliferation. PPARgamma promotes adipocyte differentiation to enhance blood glucose uptake.

Proteins on this pathway have targeted assays available via the CPTAC Assay Portal.

Interactions:
- (Chylomicron, VLDL) leads to cd36 (dashed line)
- (Chylomicron, VLDL) leads to zgc:158482 (dashed line)
- cd36 leads to (Unsaturated fatty acids, Saturated fatty acids, Eicosanoid, Ciprofibrate, NSAIDs) (catalysed by nmnat1-rbp7a; dashed line)
- cd36 leads to Unsaturated fatty acids (catalysed by nmnat1-rbp7a; dashed line)
- cd36 leads to (Unsaturated fatty acids, Eicosanoid, NSAIDs, Thiazolidine derivative) (catalysed by nmnat1-rbp7a; dashed line)
- (Unsaturated fatty acids, Saturated fatty acids, Eicosanoid, Ciprofibrate, NSAIDs) leads to pparab [nucleus] (PCrel;1;14; activation; -->)
- Unsaturated fatty acids leads to ppardb [nucleus] (PCrel;4;15; activation; -->)
- (Unsaturated fatty acids, Eicosanoid, NSAIDs, Thiazolidine derivative) leads to PPARG [nucleus] (PCrel;4;15; activation; -->)
- zgc:158482 leads to (Unsaturated fatty acids, Saturated fatty acids, Eicosanoid, Ciprofibrate, NSAIDs) (dashed line)
- zgc:158482 leads to Unsaturated fatty acids (dashed line)
- zgc:158482 leads to (Unsaturated fatty acids, Eicosanoid, NSAIDs, Thiazolidine derivative) (dashed line)
- 9-cis-Retinoic acid leads to rxrab:pparab:CABZ01020455.1:rxrba complex (PCrel;4;15; activation; -->)
- rxrab:pparab:CABZ01020455.1:rxrba complex -> Ketogenesis (HMGCS2) (transcription/translation)
- rxrab:pparab:CABZ01020455.1:rxrba complex -> Lipid transport (APOA2, APOC3, pltp, APOA5, apoa1b) (transcription/translation)
- rxrab:pparab:CABZ01020455.1:rxrba complex -> Lipogenesis (scd, CABZ01025780.1, fads2) (transcription/translation)
- rxrab:pparab:CABZ01020455.1:rxrba complex -> Cholesterol metabolism (cyp8b3 (cyp8b1.3), nr1h3, cyp27a1.2, cyp7a1) (transcription/translation)
- rxrab:pparab:CABZ01020455.1:rxrba complex -> Fatty acid transport (slc27a1b, fabp3, dbi, slc27a4, cd36, fabp1a, LO018363.1, si:dkey-26c10.5, lpl (lpla)) (transcription/translation)
- rxrab:pparab:CABZ01020455.1:rxrba complex -> Fatty acid oxidation (acaa1, cyp4t8, acox1, CABZ01055347.1 (LOC100333227), cpt2, scp2b, ehhadh) (transcription/translation)
- rxrab:pparab:CABZ01020455.1:rxrba complex -> (angptl4, adipoqb, plin1, mmp13a (mmp13a.1), sorbs1, nmnat1-rbp7a) (transcription/translation)
- rxrab:pparab:CABZ01020455.1:rxrba complex -> ucp1 [nucleus] (transcription/translation)
- Ketogenesis (HMGCS2) leads to [Lipid metabolism]
- Lipid transport (APOA2, APOC3, pltp, APOA5, apoa1b) leads to [Lipid metabolism]
- Lipogenesis (scd, CABZ01025780.1, fads2) leads to [Lipid metabolism]
- Cholesterol metabolism (cyp8b3 (cyp8b1.3), nr1h3, cyp27a1.2, cyp7a1) leads to [Lipid metabolism]
- Fatty acid transport (slc27a1b, fabp3, dbi, slc27a4, cd36, fabp1a, LO018363.1, si:dkey-26c10.5, lpl (lpla)) leads to [Lipid metabolism]
- Fatty acid oxidation (acaa1, cyp4t8, acox1, CABZ01055347.1 (LOC100333227), cpt2, scp2b, ehhadh) leads to [Lipid metabolism]
- (angptl4, adipoqb, plin1, mmp13a (mmp13a.1), sorbs1, nmnat1-rbp7a) leads to [Adipocyte differentiation]
- ucp1 [nucleus] leads to [Adaptive thermogenesis]
- 9-cis-Retinoic acid leads to ppardb:rxrba:CABZ01020455.1:rxrab complex (PCrel;49;17; activation; -->)
- ppardb:rxrba:CABZ01020455.1:rxrab complex -> Fatty acid transport (slc27a1b, fabp3, dbi, slc27a4, cd36, fabp1a, LO018363.1, si:dkey-26c10.5, lpl (lpla)) (transcription/translation)
- ppardb:rxrba:CABZ01020455.1:rxrab complex -> Fatty acid oxidation (acaa1, cyp4t8, acox1, CABZ01055347.1 (LOC100333227), cpt2, scp2b, ehhadh) (transcription/translation)
- ppardb:rxrba:CABZ01020455.1:rxrab complex -> (angptl4, adipoqb, plin1, mmp13a (mmp13a.1), sorbs1, nmnat1-rbp7a) (transcription/translation)
- ppardb:rxrba:CABZ01020455.1:rxrab complex -> ucp1 [nucleus] (transcription/translation)
- ppardb:rxrba:CABZ01020455.1:rxrab complex -> (ilk, pdpk1b) (transcription/translation)
- ppardb:rxrba:CABZ01020455.1:rxrab complex -> ubc [nucleus] (transcription/translation)
- (ilk, pdpk1b) leads to [Cell survival]
- ubc [nucleus] leads to [Ubiquitination]
- 9-cis-Retinoic acid leads to PPARG:rxrab:CABZ01020455.1:rxrba complex (PCrel;49;17; activation; -->)
- PPARG:rxrab:CABZ01020455.1:rxrba complex -> Lipogenesis (scd, CABZ01025780.1, fads2) (transcription/translation)
- PPARG:rxrab:CABZ01020455.1:rxrba complex -> Cholesterol metabolism (cyp8b3 (cyp8b1.3), nr1h3, cyp27a1.2, cyp7a1) (transcription/translation)
- PPARG:rxrab:CABZ01020455.1:rxrba complex -> Fatty acid transport (slc27a1b, fabp3, dbi, slc27a4, cd36, fabp1a, LO018363.1, si:dkey-26c10.5, lpl (lpla)) (transcription/translation)
- PPARG:rxrab:CABZ01020455.1:rxrba complex -> Fatty acid oxidation (acaa1, cyp4t8, acox1, CABZ01055347.1 (LOC100333227), cpt2, scp2b, ehhadh) (transcription/translation)
- PPARG:rxrab:CABZ01020455.1:rxrba complex -> (angptl4, adipoqb, plin1, mmp13a (mmp13a.1), sorbs1, nmnat1-rbp7a) (transcription/translation)
- PPARG:rxrab:CABZ01020455.1:rxrba complex -> ucp1 [nucleus] (transcription/translation)
- PPARG:rxrab:CABZ01020455.1:rxrba complex -> (pck2, aqp7, pck1, GK3P (zgc:172295)) (transcription/translation)
- (pck2, aqp7, pck1, GK3P (zgc:172295)) leads to [Gluconeogenesis]

Genes and proteins (47): acaa1, ppardb, pparg, ubc, pck2, cyp4t8, cyp8b1.3, ucp1, slc27a1b, rxrba, aqp7, acox1, scd, nr1h3, rxrab, CABZ01020455.1, angptl4, cyp27a1.2, LOC100333227, fabp3, dbi, slc27a4, apoa2, cd36, fabp1a, CABZ01025780.1, adipoqb, nmnat1-rbp7a, pparab, fads2, cyp7a1, pltp, plin1, zgc:158482, pck1, cpt2, LO018363.1, mmp13a.1, si:dkey-26c10.5, scp2b, lpla, ilk, apoa1b, zgc:172295, sorbs1, ehhadh, pdpk1b

Metabolites: Unsaturated fatty acids (CHEBI:27208), Saturated fatty acids (CHEBI:26607), Eicosanoid (CHEBI:23899), Ciprofibrate (CHEBI:50867), NSAIDs (CHEBI:35475), 9-cis-Retinoic acid (HMDB0002369), Thiazolidine derivative (CHEBI:35622), Chylomicron (Wikidata Q423126), VLDL (Wikidata Q419074)

Linked pathways: Adipocytokine signaling; Lipid metabolism; Adipocyte differentiation; Adaptive thermogenesis; Cell survival; Ubiquitination; Gluconeogenesis
Diagram labels: Nucleus; Liver Skeletal muscle; Skeletal muscle Adipocyte; Adipocyte
Notes on components:
- acaa1: Original kegg element: gene;21;mmu:113868 mmu:235674
- ppardb: Original kegg element: gene;16;mmu:19015
- PPARG: Original kegg element: gene;18;mmu:19016
- ubc: Original kegg element: gene;62;mmu:22190
- pck2: Original kegg element: gene;9;mmu:18534 mmu:74551
- cyp4t8: Original kegg element: gene;24;mmu:100040843 mmu:13117 mmu:13118 mmu:13119 mmu:230639 mmu:277753 mmu:435802 mmu:640109 mmu:666168
- cyp8b3 (cyp8b1.3): Original kegg element: gene;58;mmu:13124
- ucp1: Original kegg element: gene;66;mmu:22227
- slc27a1b: Original kegg element: gene;36;mmu:26457 mmu:26569
- HMGCS2: Original kegg element: gene;37;mmu:15360
- rxrba: Original kegg element: gene;17;mmu:20181 mmu:20182 mmu:20183
- aqp7: Original kegg element: gene;7;mmu:11832
- acox1: Original kegg element: gene;42;mmu:11430 mmu:80911 mmu:93732
- [Adipocytokine signaling]: Original kegg element: map;34;path:mmu04920
- scd: Original kegg element: gene;55;mmu:20249 mmu:20250 mmu:30049 mmu:329065
- nr1h3: Original kegg element: gene;59;mmu:22259
- rxrab: Original kegg element: gene;19;mmu:20181 mmu:20182 mmu:20183
- CABZ01020455.1: Original kegg element: gene;19;mmu:20181 mmu:20182 mmu:20183
- rxrba: Original kegg element: gene;19;mmu:20181 mmu:20182 mmu:20183
- angptl4: Original kegg element: gene;41;mmu:57875
- cyp27a1.2: Original kegg element: gene;60;mmu:104086
- CABZ01055347.1 (LOC100333227): Original kegg element: gene;27;mmu:12894 mmu:12895 mmu:78070
- rxrab: Original kegg element: gene;15;mmu:20181 mmu:20182 mmu:20183
- fabp3: Original kegg element: gene;32;mmu:14077
- dbi: Original kegg element: gene;63;mmu:13167
- slc27a4: Original kegg element: gene;36;mmu:26457 mmu:26569
- APOA2: Original kegg element: gene;46;mmu:11807
- cd36: Original kegg element: gene;31;mmu:12491
- fabp1a: Original kegg element: gene;44;mmu:14080
- CABZ01025780.1: Original kegg element: gene;65;mmu:17436
- adipoqb: Original kegg element: gene;53;mmu:11450
- APOC3: Original kegg element: gene;57;mmu:11814
- nmnat1-rbp7a: Original kegg element: gene;13;mmu:11770 mmu:12140 mmu:14077 mmu:14079 mmu:14080 mmu:16204 mmu:16592
- pparab: Original kegg element: gene;14;mmu:19013
- fads2: Original kegg element: gene;56;mmu:56473
- CABZ01020455.1: Original kegg element: gene;15;mmu:20181 mmu:20182 mmu:20183
- cyp7a1: Original kegg element: gene;33;mmu:13122
- pltp: Original kegg element: gene;47;mmu:18830
- plin1: Original kegg element: gene;10;mmu:103968
- zgc:158482: Original kegg element: gene;12;mmu:225579 mmu:26457 mmu:26458 mmu:26459 mmu:26569
- APOA5: Original kegg element: gene;64;mmu:66113
- pck1: Original kegg element: gene;9;mmu:18534 mmu:74551
- cpt2: Original kegg element: gene;26;mmu:12896
- LO018363.1: Original kegg element: gene;28;mmu:14081 mmu:216739 mmu:328845 mmu:433256 mmu:50790 mmu:74205 mmu:94180
- rxrba: Original kegg element: gene;15;mmu:20181 mmu:20182 mmu:20183
- mmp13a (mmp13a.1): Original kegg element: gene;39;mmu:83995 mmu:83996
- si:dkey-26c10.5: Original kegg element: gene;29;mmu:108078
- cd36: Original kegg element: gene;11;mmu:12491
- scp2b: Original kegg element: gene;20;mmu:20280
- lpl (lpla): Original kegg element: gene;30;mmu:16956
- ilk: Original kegg element: gene;43;mmu:16202
- apoa1b: Original kegg element: gene;61;mmu:11806
- GK3P (zgc:172295): Original kegg element: gene;8;mmu:14626 mmu:14933
- CABZ01020455.1: Original kegg element: gene;17;mmu:20181 mmu:20182 mmu:20183
- rxrab: Original kegg element: gene;17;mmu:20181 mmu:20182 mmu:20183
- sorbs1: Original kegg element: gene;38;mmu:20411
- nmnat1-rbp7a: Original kegg element: gene;40;mmu:11770
- ehhadh: Original kegg element: gene;25;mmu:74147
- pdpk1b: Original kegg element: gene;45;mmu:18607
- [Lipid metabolism]: Original kegg element: map;52;path:mmu00564
- [Adipocyte differentiation]: Original kegg element: map;52;path:mmu00564
- [Adaptive thermogenesis]: Original kegg element: map;52;path:mmu00564
- [Cell survival]: Original kegg element: map;52;path:mmu00564
- [Ubiquitination]: Original kegg element: map;52;path:mmu00564
- [Gluconeogenesis]: Original kegg element: map;52;path:mmu00564
References:
- Takahashi N et al. (2005) [PPARs-mediated intracellular signal transduction]. Nihon Rinsho. PMID 15828221
- Inoue H (2005) [Endogenous ligands for PPARs]. Nihon Rinsho. PMID 15828223
- Semple RK et al. (2006) PPAR gamma and human metabolic disease. J Clin Invest. PMID 16511590
- Takada I et al. (2005) [PPARs target genes]. Nihon Rinsho. PMID 15828222
- Mandard S et al. (2004) Peroxisome proliferator-activated receptor alpha target genes. Cell Mol Life Sci. PMID 14999402
- Fujii H (2005) [PPARs-mediated intracellular signal transduction]. Nihon Rinsho. PMID 15828221
- Desvergne B et al. (1999) Peroxisome proliferator-activated receptors: nuclear control of metabolism. Endocr Rev. PMID 10529898
- Savage DB (2005) PPAR gamma as a metabolic regulator: insights from genomics and pharmacology. Expert Rev Mol Med. PMID 15673477
- Feige JN et al. (2006) From molecular action to physiological outputs: peroxisome proliferator-activated receptors are nuclear receptors at the crossroads of key cellular functions. Prog Lipid Res. PMID 16476485
- Hauner H (2002) The mode of action of thiazolidinediones. Diabetes Metab Res Rev. PMID 11921433
- Desvergne B et al. (2006) Transcriptional regulation of metabolism. Physiol Rev. PMID 16601267
- Lehrke M et al. (2005) The many faces of PPARgamma. Cell. PMID 16360030